Organism: Chlamydomonas reinhardtii
Source: MapMan bin assignment (MapMan 3, JGI v5.5)

Dynamin (1):
- CHLRE_05g245950v5 (uncharacterized protein)

MapMan bin: signalling > G-proteins;misc
Parent bin: signalling
Child terms with annotated genes: signalling > G-proteins;misc > dynamin (1)
